Growth and developmental processes

Organism: Daucus carota
Source: Plant Reactome R-DCA-9030769; GO: developmental process (GO:0032502)

Inferred computationally, by protein orthology, from the curated rice pathway; names of forms and residue numbers follow that pathway's proteins.

Contains the pathways:
- Reproductive structure development
- Vegetative structure development

Genes (sub-pathways included) (218): DCAR_000322, DCAR_002298, DCAR_003993, DCAR_007537, DCAR_007783, DCAR_015578, DCAR_016646, DCAR_022001, DCAR_023448, DCAR_023449, DCAR_023450, DCAR_026486, DCAR_026782, DCAR_027953, DCAR_028187, LOC108192291, LOC108192380, LOC108192648, LOC108192775, LOC108192898, LOC108192911, LOC108193001, LOC108193389, LOC108193542, LOC108193559, LOC108193664, LOC108193673, LOC108194188, LOC108194343, LOC108195109, LOC108195439, LOC108195886, LOC108195902, LOC108195940, LOC108195962, LOC108196170, LOC108196206, LOC108196299, LOC108196369, LOC108196383, LOC108196412, LOC108196413, LOC108196502, LOC108196513, LOC108196594, LOC108196720, LOC108197317, LOC108197634, LOC108197667, LOC108197854, LOC108198605, LOC108199276, LOC108199285, LOC108199291, LOC108199531, LOC108199648, LOC108199762, LOC108199798, LOC108199928, LOC108199963, LOC108200223, LOC108200255, LOC108200535, LOC108200952, LOC108200986, LOC108201473, LOC108201839, LOC108202169, LOC108202305, LOC108202532, LOC108202588, LOC108203008, LOC108203679, LOC108203923, LOC108204091, LOC108204284, LOC108204587, LOC108205019, LOC108205083, LOC108205216, LOC108205797, LOC108205803, LOC108206013, LOC108206169, LOC108206234, LOC108206325, LOC108206581, LOC108206659, LOC108206801, LOC108206865, LOC108208071, LOC108208701, LOC108208967, LOC108209014, LOC108209051, LOC108209252, LOC108209256, LOC108209342, LOC108209410, LOC108209461, LOC108209478, LOC108209505, LOC108209516, LOC108209674, LOC108209712, LOC108210186, LOC108210255, LOC108210264, LOC108210608, LOC108210611, LOC108210653, LOC108210952, LOC108211956, LOC108212093, LOC108212357, LOC108213043, LOC108213555, LOC108213817, LOC108214090, LOC108214321, LOC108214409, LOC108214425, LOC108214458, LOC108214499, LOC108214528, LOC108214725, LOC108214817, LOC108214903, LOC108215036, LOC108215110, LOC108215246, LOC108215250, LOC108215277, LOC108215337, LOC108215425, LOC108215516, LOC108215651, LOC108215685, LOC108215728, LOC108216095, LOC108216579, LOC108216793, LOC108216969, LOC108217299, LOC108217357, LOC108217628, LOC108217993, LOC108218561, LOC108218600, LOC108218761, LOC108218771, LOC108218772, LOC108218844, LOC108218925, LOC108218944, LOC108219010, LOC108219018, LOC108219060, LOC108219097, LOC108219209, LOC108219594, LOC108219726, LOC108219923, LOC108219989, LOC108220076, LOC108220155, LOC108220171, LOC108220212, LOC108220412, LOC108220516, LOC108220643, LOC108221011, LOC108221739, LOC108222021, LOC108222025, LOC108222341, LOC108222497, LOC108222736, LOC108222798, LOC108222943, LOC108222975, LOC108223073, LOC108223074, LOC108223093, LOC108223117, LOC108223183, LOC108223235, LOC108223326, LOC108223355, LOC108223384, LOC108223421, LOC108223505, LOC108223592, LOC108223640, LOC108223690, LOC108223706, LOC108223845, LOC108223871, LOC108223876, LOC108224030, LOC108224238, LOC108224459, LOC108224616, LOC108225333, LOC108226634, LOC108226987, LOC108227199, LOC108227235, LOC108227313, LOC108227356, LOC108227410, LOC108227453, LOC108227524, LOC108227728, LOC108227854, LOC108227992, LOC108228012, LOC108228126